Hypericibacter-adhaerens (paromita98/RECONSTRUCTION-OF-GENOME-SCALE-METABOLIC-MODEL): (S)-lactate fermentation to propanoate, acetate and hydrogen
Organism: Hypericibacter adhaerens
13 reactions and 15 genes.

reaction | equation | compartment | EC | gene rule | PMID
acetyl-CoA:phosphate acetyltransferase | Phosphate + Acetyl-CoA <=> CoA + Acetylphosphate | cytosol | 2.3.1.8 | - | -
ATP:acetate phosphotransferase | ATP + Acetate <=> ADP + Acetylphosphate | cytosol | 2.7.2.1 | NZ_CP042582_1_1335002_1333824 or NZ_CP042582_1_969513_970649 | -
(S)-malate:NAD+ oxidoreductase | NAD + L-Malate <=> H+ + NADH + Oxaloacetate | cytosol | 1.1.1.37 | NZ_CP042582_1_4872494_4873447 or NZ_CP042582_1_5237069_5236122 | -
(R)-Methylmalonyl-CoA CoA-carbonylmutase | L-methylmalonyl-CoA <=> Succinyl-CoA | cytosol | 5.4.99.2 | NZ_CP042582_1_4775130_4773013 or NZ_CP042582_1_4912796_4910910 | -
(S)-malate hydro-lyase (fumarate-forming) | L-Malate <=> H2O + Fumarate | cytosol | 4.2.1.2 | NZ_CP042582_1_1360981_1359605 | -
fumarate reductase | Fumarate + Menaquinol 8 => Succinate + Menaquinone 8 | cytosol | 1.3.5.1 | NZ_CP042582_1_5242369_5241689 or NZ_CP042582_1_5247734_5245953 | -
fumarate reductase complex (i.e. FRD, involved in anaerobic respiration, repressed in aerobic respiration) | Succinate + Ubiquinone-8 => Fumarate + Ubiquinol-8 | cytosol | 1.3.5.1 | NZ_CP042582_1_5242369_5241689 or NZ_CP042582_1_5247734_5245953 | -
fumarate reductase | Fumarate + 2-Demethylmenaquinol 8 => Succinate + 2-Demethylmenaquinone 8 | cytosol | 1.3.5.1 | NZ_CP042582_1_5242369_5241689 or NZ_CP042582_1_5247734_5245953 | -
Succinic dehydrogenase | Succinate + Ubiquinone-6 => Fumarate + Ubiquinol-6 | cytosol | 1.3.5.1 | NZ_CP042582_1_5242369_5241689 or NZ_CP042582_1_5247734_5245953 | -
succinate dehydrogenase (menaquinol 7:0 proton) | Fumarate [cytosol] + mql7 [extracellular space] <=> Succinate [cytosol] + Menaquinone 7 [extracellular space] | several | 1.3.5.1 | NZ_CP042582_1_5242369_5241689 or NZ_CP042582_1_5247734_5245953 | -
succinate dehydrogenase (methylmenaquinol 7: 0proton) | Fumarate [cytosol] + methymenaquinol 7 [extracellular space] => Succinate [cytosol] + methylmenaquinone 7 [extracellular space] | several | 1.3.5.1 | NZ_CP042582_1_5242369_5241689 or NZ_CP042582_1_5247734_5245953 | -
Methylmalonyl-CoA epimerase | L-methylmalonyl-CoA <=> D-methylmalonyl-CoA | cytosol | 5.1.99.1 | NZ_CP042582_1_2601987_2601586 | -
methylmalonyl-CoA carboxy-lyase | H+ + L-methylmalonyl-CoA => CO2 + Propionyl-CoA | cytosol | 4.1.1.9 | NZ_CP042582_1_1431674_1432903 or NZ_CP042582_1_1912744_1911545 or NZ_CP042582_1_2110113_2111642 or NZ_CP042582_1_2123568_2125187 or NZ_CP042582_1_3498466_3497210 | -